TNF receptor superfamily (TNFSF) members mediating non-canonical NF-kB pathway

Organism: Sus scrofa
Source: Reactome R-SSC-5676594; GO: tumor necrosis factor-mediated signaling pathway (GO:0033209)

Inferred computationally, by protein orthology, from the curated human pathway; names of forms and residue numbers follow that pathway's proteins.

Evidence (PubMed): 12387744, 15539150, 17917053, 22017430, 22435551, 21173796, 18997794, 12374738, 20038584, 12387745

Part of: TNFR2 non-canonical NF-kB pathway

Steps in order:

(1) RANKL,sRANKL trimer binds RANK
Inputs: TNFRSF11A [plasma membrane] + RANKL,sRANKL trimer [extracellular region]
Outputs: RANK:RANKL,sRANKL trimer [plasma membrane]
Where:
  RANKL,sRANKL trimer = any of RANKL trimer, sRANKL trimer
  RANKL trimer = complex of 3 TNFSF11(1-317)
  sRANKL trimer = complex of 3 TNFSF11(140-317)
  RANK:RANKL,sRANKL trimer = complex of TNFRSF11A, RANKL,sRANKL trimer
Evidence (PubMed): 21173796, 9367155, 9878548, 20483727, 11861618
Leads to: step 2

(2) 2xRANK binds RANKL,sRANKL trimer:RANK
Inputs: RANK:RANKL,sRANKL trimer + 2 TNFRSF11A
Outputs: 3xRANK:RANKL,sRANKL trimer
Takes place in: plasma membrane
Where:
  3xRANK:RANKL,sRANKL trimer = complex of 3 TNFRSF11A, RANKL,sRANKL trimer
Evidence (PubMed): 9367155, 20483727
Leads to: step 3

(3) TRAFs bind RANK:RANKL
Inputs: 3xRANK:RANKL,sRANKL trimer [plasma membrane] + cIAP1,2:TRAF2:TRAF3:NIK [cytosol]
Outputs: 3xRANK:RANKL,sRANKL trimer:cIAP1,2:TRAF2:TRAF3:NIK [plasma membrane]
Where:
  cIAP1,2:TRAF2:TRAF3:NIK = complex of TRAF2:cIAP1,2, TRAF3:NIK
  TRAF2:cIAP1,2 = complex of TRAF2, cIAP1,2
  cIAP1,2 = any of BIRC2, BIRC3 (PIAP)
  TRAF3:NIK = complex of TRAF3, MAP3K14
  3xRANK:RANKL,sRANKL trimer:cIAP1,2:TRAF2:TRAF3:NIK = complex of 3xRANK:RANKL,sRANKL trimer, cIAP1,2:TRAF2:TRAF3:NIK
Evidence (PubMed): 18322009, 15824857, 9852070, 10075662, 15485831, 12939342

(4) TWEAK binds FN14
Inputs: 3 TNFRSF12A [plasma membrane] + sTWEAK,TWEAK homotrimers [extracellular region]
Outputs: 3xFN14:sTWEAK,TWEAK homotrimer [plasma membrane]
Where:
  sTWEAK,TWEAK homotrimers = any of TWEAK trimer, sTWEAK trimer
  TWEAK trimer = complex of 3 TNFSF12(1-249)
  sTWEAK trimer = complex of 3 TNFSF12(94-249)
  3xFN14:sTWEAK,TWEAK homotrimer = complex of 3 TNFRSF12A, sTWEAK,TWEAK homotrimers
Evidence (PubMed): 11728344, 12787562, 23667509, 19241374, 10085077, 20385556
Leads to: step 5

(5) TRAF2:cIAP1/2 complex binds FN14:TWEAK
Inputs: cIAP1,2:TRAF2:TRAF3:NIK [cytosol] + 3xFN14:sTWEAK,TWEAK homotrimer [plasma membrane]
Outputs: 3xFn14:TWEAK:cIAP1,2:TRAF2:TRAF3:NIK [plasma membrane]
Where:
  3xFn14:TWEAK:cIAP1,2:TRAF2:TRAF3:NIK = complex of cIAP1,2:TRAF2:TRAF3:NIK, 3xFN14:sTWEAK,TWEAK homotrimer
Evidence (PubMed): 18606850, 20126461, 24339827, 12529173, 12840022

(6) CD40L binds CD40
Inputs: CD40LG trimer + CD40 trimer
Outputs: CD40:CD40L trimer
Takes place in: plasma membrane
Where:
  CD40LG trimer = complex of 3 CD40LG(1-261)
  CD40 trimer = complex of 3 CD40-1
  CD40:CD40L trimer = complex of CD40LG trimer, CD40 trimer
Evidence (PubMed): 16893496
Leads to: step 7

(7) TRAF2:TRAF1:cIAP1,2:TRAF3:NIK regulatory complex binds CD40
Inputs: CD40:CD40L trimer [plasma membrane] + cIAP1,2:TRAF2:TRAF3:NIK [cytosol]
Outputs: CD40:CD40L trimer:cIAP1,2:TRAF2:TRAF3:NIK [plasma membrane]
Where:
  CD40:CD40L trimer:cIAP1,2:TRAF2:TRAF3:NIK = complex of CD40:CD40L trimer, cIAP1,2:TRAF2:TRAF3:NIK
Evidence (PubMed): 19426221, 9718306, 24298274, 12374738, 11229815

(8) sBAFF trimer binds BAFFR
Inputs: 3 TNFRSF13C [plasma membrane] + sBAFF trimer [extracellular region]
Outputs: 3xBAFFR:BAFF trimer [plasma membrane]
Where:
  sBAFF trimer = complex of 3 TNFSF13B
  3xBAFFR:BAFF trimer = complex of 3 TNFRSF13C, sBAFF trimer
Evidence (PubMed): 15368291, 10359578, 19521398, 18606652, 12721620, 24432023, 11853672, 15644327, 10801128
Leads to: step 9

(9) TRAF3 binds BAFFR:BAFF
Inputs: cIAP1,2:TRAF2:TRAF3:NIK [cytosol] + 3xBAFFR:BAFF trimer [plasma membrane]
Outputs: 3xBAFFR:BAFF trimer:TRAF3:NIK [plasma membrane]
Where:
  3xBAFFR:BAFF trimer:TRAF3:NIK = complex of cIAP1,2:TRAF2:TRAF3:NIK, 3xBAFFR:BAFF trimer
Evidence (PubMed): 18997792, 18997794, 15585864, 15644327

(10) 2xLTBR binds LTBR:lymphotoxin,TNFSF14 trimer
Inputs: 2 LTBR + LTBR:lymphotoxin,TNFSF14 trimer
Outputs: 3xLTBR:lymphotoxin,TNFSF14 trimer
Takes place in: plasma membrane
Where:
  LTBR:lymphotoxin,TNFSF14 trimer = complex of LTBR, LTBR ligands
  LTBR ligands = any of TNFSF14 trimer, LTA1B2,LTA2B1
  TNFSF14 trimer = complex of 3 TNFSF14
  LTA1B2,LTA2B1 = any of LTA1B2, LTA2B1
  LTA1B2 = complex of 2 LTB, LTA
  LTA2B1 = complex of LTB, 2 LTA
  3xLTBR:lymphotoxin,TNFSF14 trimer = complex of 2 LTBR, LTBR:lymphotoxin,TNFSF14 trimer
Evidence (PubMed): 24248355
Leads to: step 11

(11) TRAF2:TRAF1:cIAP1,2:TRAF3:NIK regulatory complex binds LTBR
Inputs: cIAP1,2:TRAF2:TRAF3:NIK [cytosol] + 3xLTBR:lymphotoxin,TNFSF14 trimer [plasma membrane]
Outputs: 3xLTBR:lymphotoxin,TNFSF14 trimer:cIAP1,2:TRAF2:TRAF3:NIK [plasma membrane]
Where:
  3xLTBR:lymphotoxin,TNFSF14 trimer:cIAP1,2:TRAF2:TRAF3:NIK = complex of cIAP1,2:TRAF2:TRAF3:NIK, 3xLTBR:lymphotoxin,TNFSF14 trimer
Evidence (PubMed): 9122217, 20348096, 8663299, 21173796, 12571250

Members (17): BIRC2, CD40, CD40LG, LTA, LTB, LTBR, MAP3K14, PIAP, TNFRSF11A, TNFRSF12A, TNFRSF13C, TNFSF11, TNFSF12, TNFSF13B, TNFSF14, TRAF2, TRAF3